# TLX1NB
Organism: Homo sapiens
Evidence: text mining, prediction, high-throughput screens or automatic expansion of pathway diagrams; not curated as such by hand
Identifier: P0CAT3
Protein name: Putative TLX1 neighbor protein

Text-mined or predicted regulation:
- Transcription factors without a cited paper, each regulates transcription of TLX1NB: CEBPA, CTCF, EGR1, ESR1, FOXA1, GATA3, HNF4A, MITF, TFAP2C [PAZAR, DoRothEA confidence D]; CTBP2, SUZ12 [ENCODE-proximal]